L-arabinose degradation via L-ribulose in Geobacillus thermopakistaniensis

Class: Carbohydrate degradation. Proteins placed by automatic annotation (unreviewed entries).

Sub-pathway: D-xylulose 5-phosphate from L-arabinose (bacterial route)
Step 1 of 3: L-arabinose isomerase (EC 5.3.1.4). Genes: araA (T260_07580, A0A7U9JBI7)
  beta-L-arabinopyranose = L-ribulose [RHEA:14821]
Step 2 of 3: ribulokinase (EC 2.7.1.16). Genes: araB (T260_07575, A0A7U9JBR0)
  L-ribulose + ATP = L-ribulose 5-phosphate + ADP + H(+) [RHEA:22072]
  D-ribulose + ATP = D-ribulose 5-phosphate + ADP + H(+) [RHEA:17601]
